# alpha-Linolenic acid metabolism - Coturnix japonica (Japanese quail)
KEGG pathway cjo00592
Organism: Coturnix japonica (Japanese quail) (Eukaryotes > Animals > Birds > Galliformes)
Projected from a reference pathway through KEGG orthologs, so not all of it need apply to this organism.
Class: Metabolism > Lipid metabolism

[Reactions]
  OPC8-CoA => trans-2-Enoyl-OPC8-CoA. OPC8-CoA + FAD <=> trans-2-Enoyl-OPC8-CoA + FADH2 (R07888, EC 1.3.3.6). Catalysed by acyl-CoA oxidase: ACOX3 (107313952), ACOX1 (107322018).
  3-Oxo-OPC8-CoA => OPC6-CoA. OPC6-CoA + Acetyl-CoA <=> CoA + 3-Oxo-OPC8-CoA (R07891, EC 2.3.1.16). Catalysed by acetyl-CoA acyltransferase 1: ACAA1 (107308790).
  OPC6-CoA => trans-2-Enoyl-OPC6-CoA. OPC6-CoA + FAD <=> trans-2-Enoyl-OPC6-CoA + FADH2 (R07892, EC 1.3.3.6). Catalysed by acyl-CoA oxidase: ACOX3, ACOX1.
  3-Oxo-OPC6-CoA => OPC4-CoA. OPC4-CoA + Acetyl-CoA <=> CoA + 3-Oxo-OPC6-CoA (R07895, EC 2.3.1.16). Catalysed by acetyl-CoA acyltransferase 1: ACAA1.
  OPC4-CoA => trans-2-Enoyl-OPC4-CoA. OPC4-CoA + FAD <=> trans-2-Enoyl-OPC4-CoA + FADH2 (R07896, EC 1.3.3.6). Catalysed by acyl-CoA oxidase: ACOX3, ACOX1.
  3-Oxo-OPC4-CoA => (+)-7-Isojasmonic acid CoA. (+)-7-Isojasmonic acid CoA + Acetyl-CoA <=> CoA + 3-Oxo-OPC4-CoA (R07899, EC 2.3.1.16). Catalysed by acetyl-CoA acyltransferase 1: ACAA1.
  (9Z,12Z,15Z)-Octadecatrienoic acid => Stearidonic acid. (9Z,12Z,15Z)-Octadecatrienoic acid + Reduced acceptor + Oxygen <=> Stearidonic acid + Acceptor + 2 H2O (R07861, EC 1.14.19.-). Catalysed by acyl-CoA 6-desaturase (Delta-6 desaturase): FADS2 (107314439).
  Phosphatidylcholine => (9Z,12Z,15Z)-Octadecatrienoic acid. Phosphatidylcholine + H2O <=> 1-Acyl-sn-glycero-3-phosphocholine + (9Z,12Z,15Z)-Octadecatrienoic acid (R07859, EC 3.1.1.4). Catalysed by secretory phospholipase A2: 107320189, PLA2G12A (107313599), PLA2G12B (107315702), PLA2G3 (107321110), PROCA1 (107322548), 107321417, 107321420, PLA2G10 (107320528), 107323343, 107323344, 107323345, PLA2G2E (107323346); phospholipase B1, membrane-associated: PLB1 (107311192); cytosolic phospholipase A2: 107314826, 107314842, 107314843, PLA2G4F (107314844), 107314845, 107314846, 107314852, 107314717, 107314722, PLA2G4A (107317317); calcium-independent phospholipase A2: PLA2G6 (107314075).
